Glutathione metabolism - Butyricimonas faecalis
KEGG pathway buy00480
Organism: Butyricimonas faecalis (Prokaryotes > Bacteria > Bacteroidota > Butyricimonas)
Genes are placed on KEGG's reference pathway by orthology. The organism may not use every step.
Class: Metabolism > Metabolism of other amino acids

## Reactions
Cys-Gly => Glycine + L-Cysteine. Cys-Gly + H2O <=> L-Cysteine + Glycine (R00899, EC 3.4.11.2, 3.4.13.-). Catalysed by aminopeptidase N: D8S85_14410; dipeptidase D: D8S85_02485, D8S85_07810.
R-S-Cysteinylglycine => S-Substituted L-cysteine + Glycine. R-S-Cysteinylglycine + H2O <=> S-Substituted L-cysteine + Glycine (R04951, EC 3.4.11.2, 3.4.13.-). Catalysed by aminopeptidase N: D8S85_14410; dipeptidase D: D8S85_02485, D8S85_07810.
NADP+ => NADPH. 6-Phospho-D-gluconate + NADP+ <=> D-Ribulose 5-phosphate + CO2 + NADPH + H+ (R01528, EC 1.1.1.44). Catalysed by 6-phosphogluconate dehydrogenase: gnd (D8S85_18005).
NADP+ => NADPH. beta-D-Glucose 6-phosphate + NADP+ <=> D-Glucono-1,5-lactone 6-phosphate + NADPH + H+ (R02736, EC 1.1.1.363, 1.1.1.49). Catalysed by glucose-6-phosphate 1-dehydrogenase: zwf (D8S85_18010).
